MapMan bin: Vesicle trafficking > post-Golgi trafficking > coat protein recruiting > ARF-GTPase
Species: Zoysia japonica ssp. nagirizaki
Database: MapMan bin assignment (PLAZA 5.0)
Identifier: 22.3.2.1
Parent bin: Vesicle trafficking > post-Golgi trafficking > coat protein recruiting

Genes assigned to this bin (4):
Zjn_sc00037.1.g05400.1.cf.mkhc Zjn_sc00080.1.g00310.1.sm.mkhc Zjn_sc00009.1.g08840.1.am.mkhc Zjn_sc00030.1.g01000.1.sm.mkhc
